# Lipid metabolism > fatty acid biosynthesis > citrate shuttle > ATP-dependent citrate lyase heterodimer > beta chain

Organism: Selaginella moellendorffii
Source: MapMan bin assignment (PLAZA 5.0)

Genes assigned to this bin (2):
- SMO340G0054
- SMO351G0056

Identifier: 5.1.1.2.2
Parent bin: Lipid metabolism > fatty acid biosynthesis > citrate shuttle > ATP-dependent citrate lyase heterodimer
